# Cell wall organisation > lignin > monolignol biosynthesis > Cyt-P450 hydroxylase electron supply

Organism: Selaginella moellendorffii
Source: MapMan bin assignment (PLAZA 5.0)

Cell wall organisation > lignin > monolignol biosynthesis > Cyt-P450 hydroxylase electron supply > NADPH:cytochrome P450 reductase (CPR) (3):
SMO165G0009, SMO270G0091, SMO367G0652

Identifier: 21.6.1.10
Parent bin: Cell wall organisation > lignin > monolignol biosynthesis
Child terms with annotated genes: Cell wall organisation > lignin > monolignol biosynthesis > Cyt-P450 hydroxylase electron supply > NADPH:cytochrome P450 reductase (CPR) (3)
